Organism: Pseudomonas mangrovi. Proteins placed by automatic annotation (unreviewed entries).

Sub-pathway: 2-oxobutanoate from L-threonine
Step 1 of 1: threonine ammonia-lyase (EC 4.3.1.19). Genes: ilvA (DBO85_17450, A0A2T5P5L4)
  L-threonine = 2-oxobutanoate + NH4(+) [RHEA:22108]

Sub-pathway: L-isoleucine from 2-oxobutanoate
Step 1 of 4: acetolactate synthase (EC 2.2.1.6). Genes: DBO85_11060 (A0A2T5P843), DBO85_11065 (A0A2T5P874)
  2 pyruvate + H(+) = (2S)-2-acetolactate + CO2 [RHEA:25249]
Step 2 of 4: ketol-acid reductoisomerase (NADP(+)) (EC 1.1.1.86); ketol-acid reductoisomerase [NAD(P)(+)] (EC 1.1.1.383). Genes: ilvC (DBO85_11055, A0A2T5P890)
  (2R)-2,3-dihydroxy-3-methylbutanoate + NADP(+) = (2S)-2-acetolactate + NADPH + H(+) [RHEA:22068]
  (2R,3R)-2,3-dihydroxy-3-methylpentanoate + NADP(+) = (S)-2-ethyl-2-hydroxy-3-oxobutanoate + NADPH + H(+) [RHEA:13493]
Step 3 of 4: dihydroxy-acid dehydratase (EC 4.2.1.9). Genes: ilvD (DBO85_17340, A0A2T5P5M6)
  (2R)-2,3-dihydroxy-3-methylbutanoate = 3-methyl-2-oxobutanoate + H2O [RHEA:24809]
  (2R,3R)-2,3-dihydroxy-3-methylpentanoate = (S)-3-methyl-2-oxopentanoate + H2O [RHEA:27694]
Step 4 of 4: branched-chain-amino-acid transaminase (EC 2.6.1.42). Genes: ilvE (DBO85_02375, A0A2T5PFI6)
  L-isoleucine + 2-oxoglutarate = (S)-3-methyl-2-oxopentanoate + L-glutamate [RHEA:24801]
  L-valine + 2-oxoglutarate = 3-methyl-2-oxobutanoate + L-glutamate [RHEA:24813]
  L-leucine + 2-oxoglutarate = 4-methyl-2-oxopentanoate + L-glutamate [RHEA:18321]

Pathway: L-isoleucine biosynthesis (amino-acid biosynthesis) in Pseudomonas mangrovi.
